A KEGG organism pathway
Organism: Prodigiosinella aquatilis (Prokaryotes > Bacteria > Enterobacteria > Prodigiosinella)
Derived from the reference map by orthology, which does not show that the pathway is active here.

Interactions and regulation (reference wiring, genes placed by orthology):
  C18G peptide activates phoQ.
  phoQ activates phoP.
  phoP induces expression of arnB, arnC, arnA, arnD, arnT, arnE and arnF.
  pmrB activates pmrA.
  pmrA induces expression of arnB, arnC, arnA, arnD, arnT, arnE, arnF and eptA.
  sapA binds sapB.
  cpxA activates cpxR.
  cpxR induces expression of amiC/amiB, PCO85_12355 [ldtA_B_C_E], degP, dsbA and ppiA.
  sapD binds sapB.
  sapF binds sapC.
  PCO85_06600 [acrA]/PCO85_14775 [acrA]/PCO85_22755 [acrA] binds PCO85_06595 [acrB]/PCO85_22750 [acrB].
  The complex of PCO85_06600 [acrA]/PCO85_14775 [acrA]/PCO85_22755 [acrA] + PCO85_06595 [acrB]/PCO85_22750 [acrB] binds tolC/PCO85_20040 [tolC].
  lpxA activates KDO2-lipid A.

Genes:
  lpxA (PCO85_06060): acyl-ACP--UDP-N-acetylglucosamine O-acyltransferase [K00677; EC 2.3.1.129]
  amiC (PCO85_05885): N-acetylmuramoyl-L-alanine amidase AmiC [K01448; EC 3.5.1.28]
  amiB (PCO85_20000): N-acetylmuramoyl-L-alanine amidase AmiB [K01448; EC 3.5.1.28]
  PCO85_08730: AMP-binding protein [K03367; EC 6.1.1.13]
  PCO85_08735: AMP-binding protein [K03367; EC 6.1.1.13]
  PCO85_06600: efflux RND transporter periplasmic adaptor subunit [K03585]
  PCO85_14775: efflux RND transporter periplasmic adaptor subunit [K03585]
  PCO85_22755: efflux RND transporter periplasmic adaptor subunit [K03585]
  dsbA (PCO85_00100): thiol:disulfide interchange protein DsbA [K03673; EC 1.8.4.15]
  eptA (PCO85_20890): phosphoethanolamine transferase EptA [K03760; EC 2.7.8.43]
  ppiA (PCO85_21180): peptidylprolyl isomerase A [K03767; EC 5.2.1.8]
  degP (PCO85_16905): serine endoprotease DegP [K04771; EC 3.4.21.107]
  arnT (PCO85_22635): lipid IV(A) 4-amino-4-deoxy-L-arabinosyltransferase [K07264; EC 2.4.2.43]
  phoQ (PCO85_10195): two-component system sensor histidine kinase PhoQ [K07637; EC 2.7.13.3]
  cpxA (PCO85_22045): envelope stress sensor histidine kinase CpxA [K07640; EC 2.7.13.3]
  pmrB (PCO85_20900): two-component system sensor histidine kinase PmrB [K07643; EC 2.7.13.3]
  phoP (PCO85_10200): two-component system, OmpR family, response regulator PhoP [K07660]
  cpxR (PCO85_22040): two-component system, OmpR family, response regulator CpxR [K07662]
  pmrA (PCO85_20895): two-component system, OmpR family, response regulator BasR [K07771]
  arnB (PCO85_22655): UDP-4-amino-4-deoxy-L-arabinose aminotransferase [K07806; EC 2.6.1.87]
  arnA (PCO85_22645): bifunctional UDP-4-amino-4-deoxy-L-arabinose formyltransferase/UDP-glucuronic acid oxidase ArnA [K10011; EC 2.1.2.13, 1.1.1.305]
  arnC (PCO85_22650): undecaprenyl-phosphate 4-deoxy-4-formamido-L-arabinose transferase [K10012; EC 2.4.2.53]
  tolC (PCO85_02125): outer membrane channel protein TolC [K12340]
  PCO85_20040: TolC family protein [K12340]
  arnE (PCO85_22630): 4-amino-4-deoxy-L-arabinose-phosphoundecaprenol flippase subunit ArnE [K12962]
  arnF (PCO85_22625): undecaprenyl phosphate-alpha-L-ara4N flippase subunit ArnF [K12963]
  arnD (PCO85_22640): undecaprenyl phosphate-alpha-L-ara4FN deformylase [K13014; EC 3.5.1.-]
  PCO85_06595: efflux RND transporter permease subunit [K18138]
  PCO85_22750: efflux RND transporter permease subunit [K18138]
  sapA (PCO85_12120): ABC transporter substrate-binding protein SapA [K19226]
  sapB (PCO85_12125): putrescine export ABC transporter permease SapB [K19227]
  sapC (PCO85_12130): putrescine export ABC transporter permease SapC [K19228]
  sapD (PCO85_12135): putrescine export ABC transporter ATP-binding protein SapD [K19229]
  sapF (PCO85_12140): putrescine export ABC transporter ATP-binding protein SapF [K19230]
  PCO85_12355: L,D-transpeptidase family protein [K19236]

This pathway is Cationic antimicrobial peptide (CAMP) resistance - Prodigiosinella aquatilis.
KEGG pathway prod01503
Class: Human Diseases > Drug resistance: antimicrobial
